# Galactose metabolism - Stieleria magnilauensis
KEGG pathway smae00052
Organism: Stieleria magnilauensis (Prokaryotes > Bacteria > Planctomycetota > Stieleria)
Genes are placed on KEGG's reference pathway by orthology. The organism may not use every step.
Only part of this genome's gene assignments is listed here.
Class: Metabolism > Carbohydrate metabolism

[Galactose degradation, Leloir pathway, galactose => alpha-D-glucose-1P (module M00632, partly present)]
Step 1: D-Galactose <=> alpha-D-Galactose (R10619, EC 5.1.3.3). Catalysed by aldose 1-epimerase: mro_1 (TBK1r_09300), galM (TBK1r_46200), mro_2 (TBK1r_56850).
Step 2: alpha-D-Galactose => alpha-D-Galactose 1-phosphate. Reaction R01092.
Step 3: alpha-D-Galactose 1-phosphate + UDP-glucose <=> UDP-alpha-D-galactose + D-Glucose 1-phosphate. UDP-glucose + alpha-D-Galactose 1-phosphate <=> D-Glucose 1-phosphate + UDP-alpha-D-galactose (R00955, EC 2.7.7.12). Catalysed by UDPglucose--hexose-1-phosphate uridylyltransferase: galT (TBK1r_28490).
Step 4: UDP-alpha-D-galactose <=> UDP-glucose. UDP-glucose <=> UDP-alpha-D-galactose (R00291, EC 5.1.3.2). Catalysed by UDP-glucose 4-epimerase: galE (TBK1r_76450).

[Further reactions]
  D-Tagatose 6-phosphate <=> D-Tagatose 1,6-bisphosphate. D-Tagatose 6-phosphate + ATP <=> D-Tagatose 1,6-bisphosphate + ADP (R03236, EC 2.7.1.11). Catalysed by ATP-dependent phosphofructokinase / diphosphate-dependent phosphofructokinase: pfp_2 (TBK1r_33390), pfkA1 (TBK1r_67640).
  alpha-D-Glucose <=> alpha-D-Glucose 6-phosphate. ATP + alpha-D-Glucose <=> ADP + alpha-D-Glucose 6-phosphate (R01786, EC 2.7.1.2). Catalysed by glucokinase: glcK_1 (TBK1r_33250), glcK_2 (TBK1r_38330), mak (TBK1r_55500), glcK_3 (TBK1r_71390).
  D-Glucose 1-phosphate <=> alpha-D-Glucose 6-phosphate (R00959, EC 5.4.2.2). Catalysed by phosphoglucomutase: pgcA (TBK1r_57580).
